avenacin biosynthesis, initial reactions

Organism: Rosa multiflora
Source: RmultifloraCyc enzyme list, placed on PMN pathways by enzyme name (computationally predicted pathway/genome database)

Reactions in order:
1. (3S)-2,3-epoxy-2,3-dihydrosqualene => β-amyrin (EC 5.4.99.39; RXN-7570)
   enzyme: beta-amyrin synthase, encoded by RMU_SSC0000480.1_G000024, RMU_SSC0000480.1_G000036, RMU_SC0000048.1_G000033, RMU_SC0000048.1_G000034, RMU_SC0000048.1_G000039, RMU_SC0017472.1_G000001, RMU_SC0017472.1_G000003, RMU_SC0000394.1_G000010, RMU_SC0000543.1_G000026, RMU_SC0006325.1_G000056, RMU_SC0006758.1_G000002, RMU_SC0006758.1_G000013, RMU_SC0006997.1_G000015, RMU_SC0029876.1_G000001, RMU_SC0001998.1_G000039, RMU_SC0002070.1_G000055, RMU_SC0002082.1_G000052, RMU_SC0002349.1_G000005, RMU_SC0002453.1_G000019, RMU_SC0008411.1_G000007, RMU_SC0008678.1_G000001, RMU_CO8272705.1_G000001, RMU_SC0003941.1_G000012, RMU_CO8286409.1_G000001, RMU_SC0005104.1_G000005
2. (3S)-2,3-epoxy-2,3-dihydrosqualene => cycloartenol (EC 5.4.99.8; CYCLOARTENOL-SYNTHASE-RXN)
   enzyme: cycloartenol synthase, encoded by RMU_SC0017689.1_G000001, RMU_SC0006431.1_G000026, RMU_SC0001468.1_G000001, RMU_SC0001548.1_G000031, RMU_SC0001548.1_G000053, RMU_SC0001796.1_G000004, RMU_SC0002070.1_G000040, RMU_SC0002116.1_G000014, RMU_SC0002312.1_G000065, RMU_CO8015556.1_G000001, RMU_SC0008532.1_G000008, RMU_SC0008546.1_G000001, RMU_SC0008546.1_G000012, RMU_SC0008678.1_G000005, RMU_SC0003239.1_G000001, RMU_SC0003929.1_G000004, RMU_SC0003929.1_G000015, RMU_CO8308753.1_G000001, RMU_CO8434809.1_G000001

Genes (44): RMU_SSC0000480.1_G000024, RMU_SSC0000480.1_G000036, RMU_SC0000048.1_G000033, RMU_SC0000048.1_G000034, RMU_SC0000048.1_G000039, RMU_SC0017472.1_G000001, RMU_SC0017472.1_G000003, RMU_SC0000394.1_G000010, RMU_SC0000543.1_G000026, RMU_SC0006325.1_G000056, RMU_SC0006758.1_G000002, RMU_SC0006758.1_G000013, RMU_SC0006997.1_G000015, RMU_SC0029876.1_G000001, RMU_SC0001998.1_G000039, RMU_SC0002070.1_G000055, RMU_SC0002082.1_G000052, RMU_SC0002349.1_G000005, RMU_SC0002453.1_G000019, RMU_SC0008411.1_G000007, RMU_SC0008678.1_G000001, RMU_CO8272705.1_G000001, RMU_SC0003941.1_G000012, RMU_CO8286409.1_G000001, RMU_SC0005104.1_G000005, RMU_SC0017689.1_G000001, RMU_SC0006431.1_G000026, RMU_SC0001468.1_G000001, RMU_SC0001548.1_G000031, RMU_SC0001548.1_G000053, RMU_SC0001796.1_G000004, RMU_SC0002070.1_G000040, RMU_SC0002116.1_G000014, RMU_SC0002312.1_G000065, RMU_CO8015556.1_G000001, RMU_SC0008532.1_G000008, RMU_SC0008546.1_G000001, RMU_SC0008546.1_G000012, RMU_SC0008678.1_G000005, RMU_SC0003239.1_G000001, RMU_SC0003929.1_G000004, RMU_SC0003929.1_G000015, RMU_CO8308753.1_G000001, RMU_CO8434809.1_G000001

Identifier: PWY-6115
Pathway class: Triterpenoid Biosynthesis
Linked pathways: cycloartenol -> phytosterol biosynthesis (plants); (3S)-2,3-epoxy-2,3-dihydrosqualene -> epoxysqualene biosynthesis
Evidence in the reference record: computational

Summary (from the reference record of this pathway):
avenacin is a antifungal saponins in which the aglycones are β-amyrin-derived pentacyclic triterpenoids esterified with either N-methylanthranilic acid or benzoic acid, and the sugar unit is a branched trisaccharide. They are found exclusively in Avena oat roots and have been implicated in the resistance of Avena seedlings to the fungal soil pathogen Gaeumannomyces graminis var. tritici, the causal agent of `take-all' disease of wheat and barley. The pentacyclic triterpenoid part of the avenacins, in common with the tetracyclic triterpenoid ring system of the phytosterols and their conjugates, is formed from mevalonic acid by way of isopentenyl diphosphate, farnesyl diphosphate and 2,3-oxidosqualene. The avenacin and phytosterol pathways then diverge with the cyclization of (3S)-2,3-epoxy-2,3-dihydrosqualene to form the β-amyrin needed for avenacin biosynthesis and the cycloartenol needed for phytosterol biosynthesis. The formation of avenacin from β-amyrin requires: (i) extensive oxyfunctionalization of the pentacyclic triterpenoid nucleus of b- amyrin, (ii) esterification of the partly or fully functionalized β-amyrin nucleus with either N-methylanthranilic acid, avenacin A-1 and B-1 or benzoic acid avenacin A-2 and B-2 [PMID 10872206].
